A KEGG organism pathway
Organism: Snodgrassella communis (Prokaryotes > Bacteria > Betaproteobacteria > Snodgrassella)
Derived from the reference map by orthology, which does not show that the pathway is active here.
Only part of this genome's gene assignments is listed here.

Reactions:
  D-Glucose 1-phosphate => UDP-glucose. UTP + D-Glucose 1-phosphate <=> Diphosphate + UDP-glucose (R00289, EC 2.7.7.9). Catalysed by UTP--glucose-1-phosphate uridylyltransferase: galU (PYG29_00065), galU (PYG29_03485).
  D-Ribulose 5-phosphate <=> D-Xylulose 5-phosphate (R01529, EC 5.1.3.1). Catalysed by ribulose-phosphate 3-epimerase: rpe (PYG29_06460).

This pathway is Pentose and glucuronate interconversions - Snodgrassella communis.
KEGG pathway scom00040
Class: Metabolism > Carbohydrate metabolism
